A KEGG organism pathway
Organism: Treponema pedis (Prokaryotes > Bacteria > Spirochaetota > Treponema)
Projected from a reference pathway through KEGG orthologs, so not all of it need apply to this organism.

[Reactions]
Riboflavin => FMN. ATP + Riboflavin <=> ADP + FMN (R00549, EC 2.7.1.26). Catalysed by riboflavin kinase / FMN adenylyltransferase: TPE_0962.
FMN => FAD. ATP + FMN <=> Diphosphate + FAD (R00161, EC 2.7.7.2). Catalysed by riboflavin kinase / FMN adenylyltransferase: TPE_0962.
Dimethylallyl diphosphate => Dimethylallyl phosphate. Dimethylallyl diphosphate + H2O <=> Dimethylallyl phosphate + Orthophosphate (R12896, EC 3.6.1.-). Catalysed by ADP-ribose diphosphatase: TPE_2364.

Name of this pathway: Riboflavin metabolism - Treponema pedis
KEGG pathway tped00740
Class: Metabolism > Metabolism of cofactors and vitamins
